Pathway: Ribosome - Acinetobacter towneri
KEGG pathway atg03010
Organism: Acinetobacter towneri (Prokaryotes > Bacteria > other Gammaproteobacteria > Acinetobacter)
Derived from the reference map by orthology, which does not show that the pathway is active here.
Class: Genetic Information Processing > Translation

[Genes]
* rpsA (J4G44_08095): 30S ribosomal protein S1 [K02945]
* rpsB (J4G44_10725): 30S ribosomal protein S2 [K02967]
* rpsC (J4G44_00940): 30S ribosomal protein S3 [K02982]
* rpsD (J4G44_00850): 30S ribosomal protein S4 [K02986]
* rpsE (J4G44_00885): 30S ribosomal protein S5 [K02988]
* rpsF (J4G44_09775): 30S ribosomal protein S6 [K02990]
* rpsG (J4G44_12095): 30S ribosomal protein S7 [K02992]
* rpsH (J4G44_00900): 30S ribosomal protein S8 [K02994]
* rpsI (J4G44_05070): 30S ribosomal protein S9 [K02996]
* rpsJ (J4G44_00975): 30S ribosomal protein S10 [K02946]
* rpsK (J4G44_00855): 30S ribosomal protein S11 [K02948]
* rpsL (J4G44_12100): 30S ribosomal protein S12 [K02950]
* rpsM (J4G44_00860): 30S ribosomal protein S13 [K02952]
* rpsN (J4G44_00905): 30S ribosomal protein S14 [K02954]
* rpsO (J4G44_04150): 30S ribosomal protein S15 [K02956]
* rpsP (J4G44_01310): 30S ribosomal protein S16 [K02959]
* rpsQ (J4G44_00925): 30S ribosomal protein S17 [K02961]
* rpsR (J4G44_09780): 30S ribosomal protein S18 [K02963]
* rpsS (J4G44_00950): 30S ribosomal protein S19 [K02965]
* rpsT (J4G44_08325): 30S ribosomal protein S20 [K02968]
* rpsU (J4G44_07570): 30S ribosomal protein S21 [K02970]
* rplA (J4G44_03770): 50S ribosomal protein L1 [K02863]
* rplB (J4G44_00955): 50S ribosomal protein L2 [K02886]
* rplC (J4G44_00970): 50S ribosomal protein L3 [K02906]
* rplD (J4G44_00965): 50S ribosomal protein L4 [K02926]
* rplE (J4G44_00910): 50S ribosomal protein L5 [K02931]
* rplF (J4G44_00895): 50S ribosomal protein L6 [K02933]
* rplL (J4G44_03780): 50S ribosomal protein L7/L12 [K02935]
* rplI (J4G44_09785): 50S ribosomal protein L9 [K02939]
* rplJ (J4G44_03775): 50S ribosomal protein L10 [K02864]
* rplK (J4G44_03765): 50S ribosomal protein L11 [K02867]
* rplM (J4G44_05075): 50S ribosomal protein L13 [K02871]
* rplN (J4G44_00920): 50S ribosomal protein L14 [K02874]
* rplO (J4G44_00875): 50S ribosomal protein L15 [K02876]
* rplP (J4G44_00935): 50S ribosomal protein L16 [K02878]
* rplQ (J4G44_00840): 50S ribosomal protein L17 [K02879]
* rplR (J4G44_00890): 50S ribosomal protein L18 [K02881]
* rplS (J4G44_01295): 50S ribosomal protein L19 [K02884]
* rplT (J4G44_12430): 50S ribosomal protein L20 [K02887]
* rplU (J4G44_05650): 50S ribosomal protein L21 [K02888]
* rplV (J4G44_00945): 50S ribosomal protein L22 [K02890]
* rplW (J4G44_00960): 50S ribosomal protein L23 [K02892]
* rplX (J4G44_00915): 50S ribosomal protein L24 [K02895]
* rplY (J4G44_05765): 50S ribosomal protein L25 [K02897]
* rpmA (J4G44_05655): 50S ribosomal protein L27 [K02899]
* rpmB (J4G44_04650): 50S ribosomal protein L28 [K02902]
* rpmC (J4G44_00930): 50S ribosomal protein L29 [K02904]
* rpmD (J4G44_00880): 50S ribosomal protein L30 [K02907]
* J4G44_01190: type B 50S ribosomal protein L31 [K02909]
* rpmE (J4G44_07190): 50S ribosomal protein L31 [K02909]
* rpmF (J4G44_05475): 50S ribosomal protein L32 [K02911]
* rpmG (J4G44_04645): 50S ribosomal protein L33 [K02913]
* rpmH (J4G44_02595): 50S ribosomal protein L34 [K02914]
* rpmI (J4G44_12435): 50S ribosomal protein L35 [K02916]
* rpmJ (J4G44_00865): 50S ribosomal protein L36 [K02919]
* ykgO (J4G44_11245): type B 50S ribosomal protein L36 [K02919]
* J4G44_02660: 16S ribosomal RNA [K01977]
* J4G44_02440: 16S ribosomal RNA [K01977]
* J4G44_03305: 16S ribosomal RNA [K01977]
* J4G44_04800: 16S ribosomal RNA [K01977]
* J4G44_12320: 16S ribosomal RNA [K01977]
* J4G44_05030: 16S ribosomal RNA [K01977]
* J4G44_08560: 16S ribosomal RNA [K01977]
* J4G44_12305: 23S ribosomal RNA [K01980]
* J4G44_08575: 23S ribosomal RNA [K01980]
* J4G44_05045: 23S ribosomal RNA [K01980]
* J4G44_03320: 23S ribosomal RNA [K01980]
* J4G44_04815: 23S ribosomal RNA [K01980]
* J4G44_02425: 23S ribosomal RNA [K01980]
* J4G44_02675: 23S ribosomal RNA [K01980]
* rrf (J4G44_12300): 5S ribosomal RNA [K01985]
* rrf (J4G44_08580): 5S ribosomal RNA [K01985]
* rrf (J4G44_05050): 5S ribosomal RNA [K01985]
* rrf (J4G44_04820): 5S ribosomal RNA [K01985]
* rrf (J4G44_03325): 5S ribosomal RNA [K01985]
* rrf (J4G44_02680): 5S ribosomal RNA [K01985]
* rrf (J4G44_02420): 5S ribosomal RNA [K01985]
